1-deoxy-D-xylulose 5-phosphate biosynthesis in Streptomyces reniochalinae

Class: Metabolic intermediate biosynthesis. Proteins placed by automatic annotation (unreviewed entries).

Sub-pathway: 1-deoxy-D-xylulose 5-phosphate from D-glyceraldehyde 3-phosphate and pyruvate
Step 1 of 1: 1-deoxy-D-xylulose-5-phosphate synthase (EC 2.2.1.7). Genes: dxs (DQ392_22495, A0A367EDP4)
  D-glyceraldehyde 3-phosphate + pyruvate + H(+) = 1-deoxy-D-xylulose 5-phosphate + CO2 [RHEA:12605]
